D-Amino acid metabolism - Candidatus Planktophila dulcis
KEGG pathway plak00470
Organism: Candidatus Planktophila dulcis (Prokaryotes > Bacteria > Actinomycetota > Planktophila)
Projected from a reference pathway through KEGG orthologs, so not all of it need apply to this organism.
Class: Metabolism > Metabolism of other amino acids

Hydroxyproline degradation, trans-4-hydroxy-L-proline => 2-oxoglutarate (module M00948, partly present):
(1) Hydroxyproline <=> cis-4-Hydroxy-D-proline. Reaction R03296. No gene is listed for this step.
(2) cis-4-Hydroxy-D-proline => 1-Pyrroline-4-hydroxy-2-carboxylate. cis-4-Hydroxy-D-proline + Acceptor <=> 1-Pyrroline-4-hydroxy-2-carboxylate + Reduced acceptor (R11428, EC 1.5.99.-). Catalysed by D-hydroxyproline dehydrogenase subunit alpha: A1s21155_03820.
(3) 1-Pyrroline-4-hydroxy-2-carboxylate => 2,5-Dioxopentanoate. 1-Pyrroline-4-hydroxy-2-carboxylate + H2O <=> 2,5-Dioxopentanoate + Ammonia (R02280, EC 3.5.4.22). Catalysed by 1-pyrroline-4-hydroxy-2-carboxylate deaminase: A1s21155_03815.
(4) 2,5-Dioxopentanoate => 2-Oxoglutarate. 2,5-Dioxopentanoate + NADP+ + H2O <=> 2-Oxoglutarate + NADPH + H+ (R00264, EC 1.2.1.26). Catalysed by 2,5-dioxopentanoate dehydrogenase: A1s21155_03805.

Further reactions:
* L-Alanine <=> D-Alanine (R00401, EC 5.1.1.1). Catalysed by alanine racemase: A1s21155_05480.
* D-Alanine => D-Alanyl-D-alanine. ATP + 2 D-Alanine <=> ADP + Orthophosphate + D-Alanyl-D-alanine (R01150, EC 6.3.2.4). Catalysed by D-alanine-D-alanine ligase: A1s21155_04350.
* D-Glutamine => D-Glutamate. D-Glutamine + H2O <=> D-Glutamate + Ammonia (R01579, EC 3.5.1.2). Catalysed by phosphoribosylformylglycinamidine synthase subunit PurQ / glutaminase: A1s21155_06390.
* D-Glutamate => UDP-N-acetylmuramoyl-L-alanyl-D-glutamate. ATP + UDP-N-acetylmuramoyl-L-alanine + D-Glutamate <=> ADP + Orthophosphate + UDP-N-acetylmuramoyl-L-alanyl-D-glutamate (R02783, EC 6.3.2.9). Catalysed by UDP-N-acetylmuramoylalanine--D-glutamate ligase: A1s21155_02800.
* L-Glutamate <=> D-Glutamate (R00260, EC 5.1.1.3). Catalysed by glutamate racemase: A1s21155_01105.
* L-Proline <=> D-Proline (R01255, EC 5.1.1.4). Catalysed by proline racemase: A1s21155_03810.
* LL-2,6-Diaminoheptanedioate <=> meso-2,6-Diaminoheptanedioate (R02735, EC 5.1.1.7). Catalysed by diaminopimelate epimerase: A1s21155_04235.
* meso-2,6-Diaminoheptanedioate => L-Lysine. meso-2,6-Diaminoheptanedioate <=> L-Lysine + CO2 (R00451, EC 4.1.1.20). Catalysed by diaminopimelate decarboxylase: A1s21155_01190.
